Organism: Candidatus Nanopelagicus limnes, genome GCF_002287885.2 (Actinomycetota); 2 of 4 orthologous groups of one pathway present.

- ProC, Pyrroline-5-carboxylate reductase (COG0345; EC 1.5.1.2): B1s21122_RS05970 (WP_095680177.1, 270 aa)
- OCDMu, Ornithine cyclodeaminase (COG2423; EC 4.3.1.12): B1s21122_RS03590 (WP_095680595.1, 305 aa)
Not found in this genome: ProB (COG0263), ProA (COG0014)

Pathway or system: Proline biosynthesis.
